A KEGG organism pathway
Organism: Candidatus Planktophila vernalis (Prokaryotes > Bacteria > Actinomycetota > Planktophila)
Projected from a reference pathway through KEGG orthologs, so not all of it need apply to this organism.

Reactions:
- 3-Oxopropanoate => Acetyl-CoA. 3-Oxopropanoate + CoA + NAD+ <=> Acetyl-CoA + CO2 + NADH + H+ (R00705, EC 1.2.1.18, 1.2.1.27). Catalysed by malonate-semialdehyde dehydrogenase (acetylating) / methylmalonate-semialdehyde dehydrogenase: A7sIIA15_05965.
- 3-Oxopropanoate => Acetyl-CoA. 3-Oxopropanoate + CoA + NADP+ <=> Acetyl-CoA + CO2 + NADPH + H+ (R00706, EC 1.2.1.18). Catalysed by malonate-semialdehyde dehydrogenase (acetylating) / methylmalonate-semialdehyde dehydrogenase: A7sIIA15_05965.
- beta-Alanine <=> 3-Oxopropanoate. beta-Alanine + 2-Oxoglutarate <=> 3-Oxopropanoate + L-Glutamate (R00908, EC 2.6.1.19, 2.6.1.55). Catalysed by 4-aminobutyrate aminotransferase / (S)-3-amino-2-methylpropionate transaminase / 5-aminovalerate transaminase: A7sIIA15_01940; taurine---2-oxoglutarate transaminase: A7sIIA15_05970.
- beta-Alanine => Pantothenate. ATP + (R)-Pantoate + beta-Alanine <=> AMP + Diphosphate + Pantothenate (R02473, EC 6.3.2.1). Catalysed by pantoate--beta-alanine ligase: A7sIIA15_00520.
- 3-Aminopropanal => beta-Alanine. 3-Aminopropanal + NAD+ + H2O <=> beta-Alanine + NADH + H+ (R00904, EC 1.2.1.3). Catalysed by aldehyde dehydrogenase (NAD+): A7sIIA15_05740.
- 4-Aminobutyraldehyde => 4-Aminobutanoate. 4-Aminobutyraldehyde + NAD+ + H2O <=> 4-Aminobutanoate + NADH + H+ (R02549, EC 1.2.1.3). Catalysed by aldehyde dehydrogenase (NAD+): A7sIIA15_05740.
- 1,3-Diaminopropane => 3-Aminopropanal. 1,3-Diaminopropane + Oxygen + H2O <=> 3-Aminopropanal + Ammonia + Hydrogen peroxide (R03139, EC 1.4.3.21). Catalysed by primary-amine oxidase: A7sIIA15_04875.

This pathway is beta-Alanine metabolism - Candidatus Planktophila vernalis.
KEGG pathway pvn00410
Class: Metabolism > Metabolism of other amino acids
